Ppp6r2
Organism: Rattus norvegicus (translated from human by orthology)
Modification: phosphorylation
Evidence: text mining, prediction, high-throughput screens or automatic expansion of pathway diagrams; not curated as such by hand; the effect may be indirect

Proteins and sites reported downstream:
- Aurka: Thr281 [Sparser; PMID 29764989]